Protein biosynthesis > mRNA quality control > Exon Junction complex (EJC) > core components
Phyllostachys edulis, MapMan bin assignment (PLAZA 5.0)

Identifier: 17.3.1.1
Parent bin: Protein biosynthesis > mRNA quality control > Exon Junction complex (EJC)
Child terms with annotated genes: Protein biosynthesis > mRNA quality control > Exon Junction complex (EJC) > core components > helicase component eIF4A3 (2); Protein biosynthesis > mRNA quality control > Exon Junction complex (EJC) > core components > component Magoh (3); Protein biosynthesis > mRNA quality control > Exon Junction complex (EJC) > core components > component Y14 (5); Protein biosynthesis > mRNA quality control > Exon Junction complex (EJC) > core components > component CASC3 (4)

Protein biosynthesis > mRNA quality control > Exon Junction complex (EJC) > core components > helicase component eIF4A3 (2):
- PH02Gene18032
- PH02Gene47958

Protein biosynthesis > mRNA quality control > Exon Junction complex (EJC) > core components > component Magoh (3):
- PH02Gene47795
- PH02Gene49240
- PH02Gene21075

Protein biosynthesis > mRNA quality control > Exon Junction complex (EJC) > core components > component Y14 (5):
- PH02Gene29188
- PH02Gene01690
- PH02Gene04298
- PH02Gene31431
- PH02Gene37508

Protein biosynthesis > mRNA quality control > Exon Junction complex (EJC) > core components > component CASC3 (4):
PH02Gene12011, PH02Gene12913, PH02Gene21450, PH02Gene38209
